Organism: Hordeum vulgare
Source: MapMan bin assignment (PLAZA 5.0)

Genes assigned to this bin (3):
- Horvu_MOREX_5H01G081500
- Horvu_MOREX_6H01G457300
- Horvu_MOREX_6H01G457800

MapMan bin: Protein homeostasis > proteolysis > metallopeptidase activities > M48 families > zinc metalloprotease (OMA1)
Identifier: 19.4.5.5.3
Parent bin: Protein homeostasis > proteolysis > metallopeptidase activities > M48 families
